Pentose and glucuronate interconversions in Vibrio sp. (strain Ex25)
Subsystem of Path2Models BMID000000141783, a genome-scale metabolic model of Vibrio sp. (strain Ex25). It holds 7 reactions and 13 genes.
The model assigns no subsystems; reactions are grouped by the KEGG pathway of their KEGG reaction, so a group may be only a fragment of its pathway. Arrows are two-way because the pipeline did not curate directions.

reaction | equation | compartment | EC | gene rule | PMID
MNXR4653_i: D-Ribulose-5-phosphate 3-epimerase | D-xylulose 5-phosphate(2-) <=> D-ribulose 5-phosphate(2-) | intracellular | 5.1.3.1 | rpe [VEA_002331] or MetaCyc_GJJG_779_MONOMER | -
MNXR37123_i: UTP:alpha-D-glucose-1-phosphate uridylyltransferase | H(+) + diphosphate(3-) + UDP-D-glucose(2-) <=> H(+) + UTP (3-) + alpha-D-glucose 1-phosphate(2-) | intracellular | 2.7.7.9 | galU [VEA_002361] or MetaCyc_GJJG_819_MONOMER | -
MNXR7141_i: 4-(4-deoxy-alpha-D-galact-4-enuronosyl)-D-galacturonate lyase | 2 5-dehydro-4-deoxy-D-glucuronate <=> 4-(4-deoxy-alpha-D-gluc-4-enuronosyl)-D-galacturonate | intracellular | 4.2.2.6 | VEA_RS19560 [VEA_000912] or MetaCyc_GJJG_3987_MONOMER | -
MNXR5727_i: 2,5-dioxopentanoate:NADP+ 5-oxidoreductase | H2O + NADP(+) + 2,5-dioxopentanoate <=> 2 H(+) + 2-oxoglutarate + NADPH | intracellular | 1.2.1.-, 1.2.1.26, 1.2.1.3 | VEA_RS22760 [VEA_001563] or exaC [VEA_003330] or MetaCyc_GJJG_2172_MONOMER | -
MNXR24865_i: UDP-glucose:NAD+ 6-oxidoreductase | H2O + UDP-D-glucose(2-) + 2 NAD(+) <=> 3 H(+) + 2 NADH(2-) + UDP-alpha-D-glucuronate(3-) | intracellular | 1.1.1.22 | VEA_RS00745 [VEA_001761] or MetaCyc_GJJG_153_MONOMER or MetaCyc_GJJG_165_MONOMER | -
MNXR6834_i: 2-Dehydro-3-deoxy-D-gluconate:NAD+ 5-oxidoreductase | H(+) + NADH(2-) + 3-deoxy-D-glycero-hexo-2,5-diulosonate <=> 2-dehydro-3-deoxy-D-gluconate + NAD(+) | intracellular | 1.1.1.125, 1.1.1.127 | kduD [VEA_000923] | -
MNXR3617_i: D-mannonate hydro-lyase | H2O + 2-dehydro-3-deoxy-D-gluconate <=> D-mannonate | intracellular | 4.2.1.8 | - | -

Genes: rpe, MetaCyc_GJJG_779_MONOMER, galU, MetaCyc_GJJG_819_MONOMER, VEA_RS00745, MetaCyc_GJJG_153_MONOMER, MetaCyc_GJJG_165_MONOMER, VEA_RS19560, MetaCyc_GJJG_3987_MONOMER, kduD, VEA_RS22760, exaC, MetaCyc_GJJG_2172_MONOMER